Phagosome in Zygosaccharomyces rouxii
Subsystem of ecModel (Yeast-Species-GEMs, ec_Zygosaccharomyces_rouxii_GEM), a genome-scale metabolic model of Zygosaccharomyces rouxii. It holds 18 reactions and 15 genes.

1. V-ATPase, Golgi, EC 3.1.-.-, 3.6.3.14
   ATP [cytoplasm] + H+ [cytoplasm] + H2O [cytoplasm] => ADP [cytoplasm] + 2 H+ [Golgi] + phosphate [cytoplasm]
   Genes: (C5DUI3_ZYGRC and C5DTL5_ZYGRC and C5E454_ZYGRC and C5DW67_ZYGRC and C5DNW4_ZYGRC and C5E0Z4_ZYGRC and C5E3X6_ZYGRC and C5DS79_ZYGRC and C5E3Z6_ZYGRC and C5E4P9_ZYGRC and C5E114_ZYGRC) or (C5DUI3_ZYGRC and C5DTL5_ZYGRC and C5E454_ZYGRC and C5DW67_ZYGRC and C5DNW4_ZYGRC and C5E0Z4_ZYGRC and C5E3X6_ZYGRC and C5DS79_ZYGRC and C5DY08_ZYGRC and C5E4P9_ZYGRC and C5E114_ZYGRC)

2. V-ATPase, vacuole, EC 3.1.-.-, 3.6.3.14
   ATP [cytoplasm] + H+ [cytoplasm] + H2O [cytoplasm] => ADP [cytoplasm] + 2 H+ [vacuole] + phosphate [cytoplasm]
   Genes: (C5DUI3_ZYGRC and C5DTL5_ZYGRC and C5E454_ZYGRC and C5DW67_ZYGRC and C5DNW4_ZYGRC and C5E0Z4_ZYGRC and C5E3X6_ZYGRC and C5DS79_ZYGRC and C5E3Z6_ZYGRC and C5E4P9_ZYGRC and C5E114_ZYGRC) or (C5DUI3_ZYGRC and C5DTL5_ZYGRC and C5E454_ZYGRC and C5DW67_ZYGRC and C5DNW4_ZYGRC and C5E0Z4_ZYGRC and C5E3X6_ZYGRC and C5DS79_ZYGRC and C5DY08_ZYGRC and C5E4P9_ZYGRC and C5E114_ZYGRC)

3. phosphatidylinositol 3-kinase (1-16:0, 2-16:1), vacuolar membrane (No1)
   1-phosphatidyl-1D-myo-inositol (1-16:0, 2-16:1) [vacuolar membrane] + ATP [vacuolar membrane] + 0.00035088 prot_C5DT03 [cytoplasm] + 0.00035088 prot_C5DUD5 [cytoplasm] => H+ [vacuolar membrane] + ADP [vacuolar membrane] + 1-phosphatidyl-1D-myo-inositol 3-phosphate (1-16:0, 2-16:1) [vacuolar membrane]
   Genes: C5DUD5_ZYGRC and C5DT03_ZYGRC

4. PI 3-P 5-kinase (1-16:0, 2-16:1), vacuolar membrane, EC 2.7.1.150
   ATP + 1-phosphatidyl-1D-myo-inositol 3-phosphate (1-16:0, 2-16:1) => H+ + ADP + 1-phosphatidyl-1D-myo-inositol 3,5-bisphosphate (1-16:0, 2-16:1)  (vacuolar membrane)
   Genes: C5E1S3_ZYGRC

5. phosphatidylinositol 3-kinase (1-16:1, 2-16:1), vacuolar membrane (No1)
   ATP [vacuolar membrane] + 1-phosphatidyl-1D-myo-inositol (1-16:1, 2-16:1) [vacuolar membrane] + 0.00035088 prot_C5DT03 [cytoplasm] + 0.00035088 prot_C5DUD5 [cytoplasm] => H+ [vacuolar membrane] + ADP [vacuolar membrane] + 1-phosphatidyl-1D-myo-inositol 3-phosphate (1-16:1, 2-16:1) [vacuolar membrane]
   Genes: C5DUD5_ZYGRC and C5DT03_ZYGRC

6. PI 3-P 5-kinase (1-16:1, 2-16:1), vacuolar membrane, EC 2.7.1.150
   ATP + 1-phosphatidyl-1D-myo-inositol 3-phosphate (1-16:1, 2-16:1) => H+ + ADP + 1-phosphatidyl-1D-myo-inositol 3,5-bisphosphate (1-16:1, 2-16:1)  (vacuolar membrane)
   Genes: C5E1S3_ZYGRC

7. phosphatidylinositol 3-kinase (1-18:0, 2-16:1), vacuolar membrane (No1)
   ATP [vacuolar membrane] + 1-phosphatidyl-1D-myo-inositol (1-18:0, 2-16:1) [vacuolar membrane] + 0.00035088 prot_C5DT03 [cytoplasm] + 0.00035088 prot_C5DUD5 [cytoplasm] => H+ [vacuolar membrane] + ADP [vacuolar membrane] + 1-phosphatidyl-1D-myo-inositol 3-phosphate (1-18:0, 2-16:1) [vacuolar membrane]
   Genes: C5DUD5_ZYGRC and C5DT03_ZYGRC

8. PI 3-P 5-kinase (1-18:0, 2-16:1), vacuolar membrane, EC 2.7.1.150
   ATP + 1-phosphatidyl-1D-myo-inositol 3-phosphate (1-18:0, 2-16:1) => H+ + ADP + 1-phosphatidyl-1D-myo-inositol 3,5-bisphosphate (1-18:0, 2-16:1)  (vacuolar membrane)
   Genes: C5E1S3_ZYGRC

9. phosphatidylinositol 3-kinase (1-18:1, 2-16:1), vacuolar membrane (No1)
   ATP [vacuolar membrane] + 1-phosphatidyl-1D-myo-inositol (1-18:1, 2-16:1) [vacuolar membrane] + 0.00035088 prot_C5DT03 [cytoplasm] + 0.00035088 prot_C5DUD5 [cytoplasm] => H+ [vacuolar membrane] + ADP [vacuolar membrane] + 1-phosphatidyl-1D-myo-inositol 3-phosphate (1-18:1, 2-16:1) [vacuolar membrane]
   Genes: C5DUD5_ZYGRC and C5DT03_ZYGRC

10. PI 3-P 5-kinase (1-18:1, 2-16:1), vacuolar membrane, EC 2.7.1.150
   ATP + 1-phosphatidyl-1D-myo-inositol 3-phosphate (1-18:1, 2-16:1) => H+ + ADP + 1-phosphatidyl-1D-myo-inositol 3,5-bisphosphate (1-18:1, 2-16:1)  (vacuolar membrane)
   Genes: C5E1S3_ZYGRC

11. phosphatidylinositol 3-kinase (1-16:0, 2-18:1), vacuolar membrane (No1)
   ATP [vacuolar membrane] + 1-phosphatidyl-1D-myo-inositol (1-16:0, 2-18:1) [vacuolar membrane] + 0.00035088 prot_C5DT03 [cytoplasm] + 0.00035088 prot_C5DUD5 [cytoplasm] => H+ [vacuolar membrane] + ADP [vacuolar membrane] + 1-phosphatidyl-1D-myo-inositol 3-phosphate (1-16:0, 2-18:1) [vacuolar membrane]
   Genes: C5DUD5_ZYGRC and C5DT03_ZYGRC

12. PI 3-P 5-kinase (1-16:0, 2-18:1), vacuolar membrane, EC 2.7.1.150
   ATP + 1-phosphatidyl-1D-myo-inositol 3-phosphate (1-16:0, 2-18:1) => H+ + ADP + 1-phosphatidyl-1D-myo-inositol 3,5-bisphosphate (1-16:0, 2-18:1)  (vacuolar membrane)
   Genes: C5E1S3_ZYGRC

13. phosphatidylinositol 3-kinase (1-16:1, 2-18:1), vacuolar membrane (No1)
   ATP [vacuolar membrane] + 1-phosphatidyl-1D-myo-inositol (1-16:1, 2-18:1) [vacuolar membrane] + 0.00035088 prot_C5DT03 [cytoplasm] + 0.00035088 prot_C5DUD5 [cytoplasm] => H+ [vacuolar membrane] + ADP [vacuolar membrane] + 1-phosphatidyl-1D-myo-inositol 3-phosphate (1-16:1, 2-18:1) [vacuolar membrane]
   Genes: C5DUD5_ZYGRC and C5DT03_ZYGRC

14. PI 3-P 5-kinase (1-16:1, 2-18:1), vacuolar membrane, EC 2.7.1.150
   ATP + 1-phosphatidyl-1D-myo-inositol 3-phosphate (1-16:1, 2-18:1) => H+ + ADP + 1-phosphatidyl-1D-myo-inositol 3,5-bisphosphate (1-16:1, 2-18:1)  (vacuolar membrane)
   Genes: C5E1S3_ZYGRC

15. phosphatidylinositol 3-kinase (1-18:0, 2-18:1), vacuolar membrane (No1)
   ATP [vacuolar membrane] + 1-phosphatidyl-1D-myo-inositol (1-18:0, 2-18:1) [vacuolar membrane] + 0.00035088 prot_C5DT03 [cytoplasm] + 0.00035088 prot_C5DUD5 [cytoplasm] => H+ [vacuolar membrane] + ADP [vacuolar membrane] + 1-phosphatidyl-1D-myo-inositol 3-phosphate (1-18:0, 2-18:1) [vacuolar membrane]
   Genes: C5DUD5_ZYGRC and C5DT03_ZYGRC

16. PI 3-P 5-kinase (1-18:0, 2-18:1), vacuolar membrane, EC 2.7.1.150
   ATP + 1-phosphatidyl-1D-myo-inositol 3-phosphate (1-18:0, 2-18:1) => H+ + ADP + 1-phosphatidyl-1D-myo-inositol 3,5-bisphosphate (1-18:0, 2-18:1)  (vacuolar membrane)
   Genes: C5E1S3_ZYGRC

17. phosphatidylinositol 3-kinase (1-18:1, 2-18:1), vacuolar membrane (No1)
   ATP [vacuolar membrane] + 1-phosphatidyl-1D-myo-inositol (1-18:1, 2-18:1) [vacuolar membrane] + 0.00035088 prot_C5DT03 [cytoplasm] + 0.00035088 prot_C5DUD5 [cytoplasm] => H+ [vacuolar membrane] + ADP [vacuolar membrane] + 1-phosphatidyl-1D-myo-inositol 3-phosphate (1-18:1, 2-18:1) [vacuolar membrane]
   Genes: C5DUD5_ZYGRC and C5DT03_ZYGRC

18. PI 3-P 5-kinase (1-18:1, 2-18:1), vacuolar membrane, EC 2.7.1.150
   ATP + 1-phosphatidyl-1D-myo-inositol 3-phosphate (1-18:1, 2-18:1) => H+ + ADP + 1-phosphatidyl-1D-myo-inositol 3,5-bisphosphate (1-18:1, 2-18:1)  (vacuolar membrane)
   Genes: C5E1S3_ZYGRC